Protoheme biosynthesis in Prauserella isguenensis

Class: Porphyrin-containing compound metabolism. Proteins placed by automatic annotation (unreviewed entries).

Member: coproporphyrinogen III oxidase (coproporphyrin-forming) (EC 1.3.3.15). Genes: FHS23_002212 (A0A839S354)
  coproporphyrinogen III + 3 O2 = coproporphyrin III + 3 H2O2 [RHEA:43436]
Member: coproporphyrin ferrochelatase (EC 4.99.1.9). Genes: cpfC (FHS23_002067, A0A839S172)
  Fe-coproporphyrin III + 2 H(+) = coproporphyrin III + Fe(2+) [RHEA:49572]
